# Citrate cycle (TCA cycle) - Perca flavescens (yellow perch)
KEGG pathway pflv00020
Organism: Perca flavescens (yellow perch) (Eukaryotes > Animals > Fishes > other Teleostei)
Projected from a reference pathway through KEGG orthologs, so not all of it need apply to this organism.
Class: Metabolism > Carbohydrate metabolism

The citrate cycle (TCA cycle, Krebs cycle) is an important aerobic pathway for the final steps of the oxidation of carbohydrates and fatty acids. The cycle starts with acetyl-CoA, the activated form of acetate, derived from glycolysis and pyruvate oxidation for carbohydrates and from beta oxidation of fatty acids. The two-carbon acetyl group in acetyl-CoA is transferred to the four-carbon compound of oxaloacetate to form the six-carbon compound of citrate. In a series of reactions two carbons in citrate are oxidized to CO2 and the reaction pathway supplies NADH for use in the oxidative phosphorylation and other metabolic processes. The pathway also supplies important precursor metabolites including 2-oxoglutarate. At the end of the cycle the remaining four-carbon part is transformed back to oxaloacetate. According to the genome sequence data, many organisms seem to lack genes for the full cycle, but contain genes for specific segments.

## Citrate cycle (TCA cycle, Krebs cycle) (module M00009, complete in this genome)
(1) Acetyl-CoA + Oxaloacetate <=> Citrate. Citrate + CoA <=> Acetyl-CoA + H2O + Oxaloacetate (R00351, EC 2.3.3.1). Catalysed by citrate synthase: cs (114559135).
(2) Citrate <=> Isocitrate. Citrate <=> cis-Aconitate + H2O (R01325, EC 4.2.1.3). Catalysed by aconitate hydratase: aco1 (114545501), 114569049, aco2 (114548314). Then: Isocitrate <=> cis-Aconitate + H2O (R01900, EC 4.2.1.3). Catalysed by aconitate hydratase: aco1, 114569049, aco2. Alternatively: Citrate <=> Isocitrate (R01324, EC 4.2.1.3). Catalysed by aconitate hydratase: aco1, 114569049, aco2.
(3) Isocitrate => 2-Oxoglutarate. Isocitrate + NADP+ <=> Oxalosuccinate + NADPH + H+ (R01899, EC 1.1.1.42). Catalysed by isocitrate dehydrogenase: idh2 (114559729), 114557739, idh1 (114564089). Then: Oxalosuccinate <=> 2-Oxoglutarate + CO2 (R00268, EC 1.1.1.42). Catalysed by isocitrate dehydrogenase: idh2, 114557739, idh1. Alternatively: Isocitrate + NADP+ <=> 2-Oxoglutarate + CO2 + NADPH + H+ (R00267, EC 1.1.1.42). Catalysed by isocitrate dehydrogenase: idh2, 114557739, idh1. Alternatively: Isocitrate + NAD+ <=> 2-Oxoglutarate + CO2 + NADH + H+ (R00709, EC 1.1.1.41). Catalysed by isocitrate dehydrogenase (NAD+): idh3g (114558655), 114559019, idh3a (114559953), idh3b (114554286), 114551627.
(4) 2-Oxoglutarate + Enzyme N6-(lipoyl)lysine => [Dihydrolipoyllysine-residue succinyltransferase] S-succinyldihydrolipoyllysine. 2-Oxoglutarate + Thiamin diphosphate <=> 3-Carboxy-1-hydroxypropyl-ThPP + CO2 (R00621, EC 1.2.4.2). Catalysed by 2-oxoglutarate dehydrogenase E1 component: ogdhb (114570669), ogdha (114555102), ogdhl (114571861). Then: 3-Carboxy-1-hydroxypropyl-ThPP + Enzyme N6-(lipoyl)lysine <=> [Dihydrolipoyllysine-residue succinyltransferase] S-succinyldihydrolipoyllysine + Thiamin diphosphate (R03316, EC 1.2.4.2). Catalysed by 2-oxoglutarate dehydrogenase E1 component: ogdhb, ogdha, ogdhl. Alternatively: 2-Oxoglutarate + Enzyme N6-(lipoyl)lysine <=> [Dihydrolipoyllysine-residue succinyltransferase] S-succinyldihydrolipoyllysine + CO2 (R01700, EC 1.2.4.2). Catalysed by 2-oxoglutarate dehydrogenase E1 component: ogdhb, ogdha, ogdhl.
(5) [Dihydrolipoyllysine-residue succinyltransferase] S-succinyldihydrolipoyllysine <=> Succinyl-CoA + Enzyme N6-(dihydrolipoyl)lysine. Succinyl-CoA + Enzyme N6-(dihydrolipoyl)lysine <=> CoA + [Dihydrolipoyllysine-residue succinyltransferase] S-succinyldihydrolipoyllysine (R02570, EC 2.3.1.61). Catalysed by 2-oxoglutarate dehydrogenase E2 component (dihydrolipoamide succinyltransferase): dlst (114547421), 114573363.
(6) Enzyme N6-(dihydrolipoyl)lysine <=> Enzyme N6-(lipoyl)lysine. Enzyme N6-(dihydrolipoyl)lysine + NAD+ <=> Enzyme N6-(lipoyl)lysine + NADH + H+ (R07618, EC 1.8.1.4). Catalysed by dihydrolipoyl dehydrogenase: dld (114559619).
(7) Succinyl-CoA <=> Succinate. GTP + Succinate + CoA <=> GDP + Orthophosphate + Succinyl-CoA (R00432, EC 6.2.1.4). Catalysed by succinyl-CoA synthetase alpha subunit: suclg1 (114568902); succinyl-CoA synthetase beta subunit: suclg2 (114554136), sucla2 (114551573). Alternatively: ITP + Succinate + CoA <=> IDP + Orthophosphate + Succinyl-CoA (R00727, EC 6.2.1.4). Catalysed by succinyl-CoA synthetase alpha subunit: suclg1; succinyl-CoA synthetase beta subunit: suclg2, sucla2.
(8) Succinate <=> Fumarate. Quinone + Succinate <=> Hydroquinone + Fumarate (R02164, EC 1.3.5.1). Catalysed by succinate dehydrogenase (ubiquinone) flavoprotein subunit: sdha (114557579); succinate dehydrogenase (ubiquinone) iron-sulfur subunit: 114559059, sdhb (114553870); succinate dehydrogenase (ubiquinone) cytochrome b560 subunit: sdhc (114565329); succinate dehydrogenase (ubiquinone) membrane anchor subunit: sdhd (114552710).
(9) Fumarate <=> (S)-Malate. (S)-Malate <=> Fumarate + H2O (R01082, EC 4.2.1.2). Catalysed by fumarate hydratase, class II: fh (114561406).
(10) (S)-Malate <=> Oxaloacetate. (S)-Malate + NAD+ <=> Oxaloacetate + NADH + H+ (R00342, EC 1.1.1.37). Catalysed by malate dehydrogenase: mdh1 (114566991), mdh1ab (114571688); malate dehydrogenase: mdh2 (114556749).

## Pyruvate oxidation, pyruvate => acetyl-CoA (module M00307, complete in this genome)
(1) Pyruvate + Thiamin diphosphate => 2-(alpha-Hydroxyethyl)thiamine diphosphate. Pyruvate + Thiamin diphosphate <=> 2-(alpha-Hydroxyethyl)thiamine diphosphate + CO2 (R00014, EC 1.2.4.1). Catalysed by pyruvate dehydrogenase E1 component subunit alpha: pdha1a (114566827), pdha1b (114549240); pyruvate dehydrogenase E1 component subunit beta: pdhb (114554098).
(2) 2-(alpha-Hydroxyethyl)thiamine diphosphate + Enzyme N6-(lipoyl)lysine <=> [Dihydrolipoyllysine-residue acetyltransferase] S-acetyldihydrolipoyllysine + Thiamin diphosphate (R03270, EC 1.2.4.1). Catalysed by pyruvate dehydrogenase E1 component subunit alpha: pdha1a, pdha1b; pyruvate dehydrogenase E1 component subunit beta: pdhb.
(3) [Dihydrolipoyllysine-residue acetyltransferase] S-acetyldihydrolipoyllysine <=> Acetyl-CoA + Enzyme N6-(dihydrolipoyl)lysine. Acetyl-CoA + Enzyme N6-(dihydrolipoyl)lysine <=> CoA + [Dihydrolipoyllysine-residue acetyltransferase] S-acetyldihydrolipoyllysine (R02569, EC 2.3.1.12). Catalysed by pyruvate dehydrogenase E2 component (dihydrolipoyllysine-residue acetyltransferase): dlat (114566487).
  Alternative to steps 1-3: Pyruvate => Acetyl-CoA. Pyruvate + CoA + NAD+ <=> Acetyl-CoA + CO2 + NADH + H+ (R00209, EC 1.2.1.104). Catalysed by pyruvate dehydrogenase E1 component subunit alpha: pdha1a, pdha1b; pyruvate dehydrogenase E1 component subunit beta: pdhb; dihydrolipoyl dehydrogenase: dld; pyruvate dehydrogenase E2 component (dihydrolipoyllysine-residue acetyltransferase): dlat.
(4) Enzyme N6-(dihydrolipoyl)lysine <=> Enzyme N6-(lipoyl)lysine. Reaction R07618 (dld), as in step 6 of module M00009.

## Further reactions
  Acetyl-CoA + Oxaloacetate <=> Citrate. ATP + Citrate + CoA <=> ADP + Orthophosphate + Acetyl-CoA + Oxaloacetate (R00352, EC 2.3.3.8). Catalysed by ATP citrate (pro-S)-lyase: aclya (114569737), aclyb (114547671).
  Oxaloacetate => Phosphoenolpyruvate. GTP + Oxaloacetate <=> GDP + Phosphoenolpyruvate + CO2 (R00431, EC 4.1.1.32). Catalysed by phosphoenolpyruvate carboxykinase (GTP): pck1 (114554575), pck2 (114548854).
  Oxaloacetate => Phosphoenolpyruvate. ITP + Oxaloacetate <=> IDP + Phosphoenolpyruvate + CO2 (R00726, EC 4.1.1.32). Catalysed by phosphoenolpyruvate carboxykinase (GTP): pck1, pck2.
  Pyruvate => Oxaloacetate. ATP + Pyruvate + HCO3- <=> ADP + Orthophosphate + Oxaloacetate (R00344, EC 6.4.1.1). Catalysed by pyruvate carboxylase: pcxb (114573896).

## Compounds on the reference map, across all species
Pyruvate; Acetyl-CoA; 2-Oxoglutarate; Oxaloacetate; Succinate; Thiamin diphosphate; Phosphoenolpyruvate; Succinyl-CoA; Fumarate; (S)-Malate; Citrate; Isocitrate; cis-Aconitate; 2-(alpha-Hydroxyethyl)thiamine diphosphate; Oxalosuccinate; 3-Carboxy-1-hydroxypropyl-ThPP; Enzyme N6-(lipoyl)lysine; Enzyme N6-(dihydrolipoyl)lysine; [Dihydrolipoyllysine-residue succinyltransferase] S-succinyldihydrolipoyllysine; [Dihydrolipoyllysine-residue acetyltransferase] S-acetyldihydrolipoyllysine

## Modules complete in this genome
  Citrate cycle, first carbon oxidation, oxaloacetate => 2-oxoglutarate (M00010)
  Citrate cycle, second carbon oxidation, 2-oxoglutarate => oxaloacetate (M00011)
  Gluconeogenesis, oxaloacetate => fructose-6P (M00003)
  Citrate cycle (TCA cycle, Krebs cycle) (M00009)
  Pyruvate oxidation, pyruvate => acetyl-CoA (M00307)

## Related pathways
  Glycolysis / Gluconeogenesis; Ascorbate and aldarate metabolism; Fatty acid biosynthesis; Fatty acid elongation; Fatty acid degradation; Oxidative phosphorylation; Arginine biosynthesis; Alanine, aspartate and glutamate metabolism; Valine, leucine and isoleucine degradation; Tyrosine metabolism; D-Amino acid metabolism; Glyoxylate and dicarboxylate metabolism
